Organism: Clostridium vincentii. Proteins placed by automatic annotation (unreviewed entries).

Sub-pathway: adenosylcobalamin from cob(II)yrinate a,c-diamide
Step 5 of 7: adenosylcobinamide-phosphate guanylyltransferase (EC 2.7.7.62); adenosylcobinamide kinase (EC 2.7.1.156). Genes: cobU (CLVI_23420, A0A2T0BCS8)
  adenosylcob(III)inamide phosphate + GTP + H(+) = adenosylcob(III)inamide-GDP + diphosphate [RHEA:22712]
  adenosylcob(III)inamide + ATP = adenosylcob(III)inamide phosphate + ADP + H(+) [RHEA:15769]
  adenosylcob(III)inamide + GTP = adenosylcob(III)inamide phosphate + GDP + H(+) [RHEA:15765]
Step 7 of 7: adenosylcobinamide-GDP ribazoletransferase (EC 2.7.8.26). Genes: cobS (CLVI_23510, A0A2T0BCJ9)
  alpha-ribazole 5'-phosphate + adenosylcob(III)inamide-GDP = adenosylcob(III)alamin 5'-phosphate + GMP + H(+) [RHEA:23560]
  alpha-ribazole + adenosylcob(III)inamide-GDP = adenosylcob(III)alamin + GMP + H(+) [RHEA:16049]

Not placed at a step:
Other members. Genes: cobQ_1 (CLVI_23440, A0A2T0BCJ5), cobD (CLVI_23530, A0A2T0BCL8)

Pathway: adenosylcobalamin biosynthesis (cofactor biosynthesis) in Clostridium vincentii.
